Pathway: Histidine metabolism - Cephus cinctus (wheat stem sawfly)
KEGG pathway ccin00340
Organism: Cephus cinctus (wheat stem sawfly) (Eukaryotes > Animals > Insects > Hymenoptera)
Derived from the reference map by orthology, which does not show that the pathway is active here.
Class: Metabolism > Amino acid metabolism

Reactions
- Imidazole-4-acetaldehyde => Imidazole-4-acetate. Imidazole-4-acetaldehyde + NAD+ + H2O <=> Imidazole-4-acetate + NADH + H+ (R04065, EC 1.2.1.3). Catalysed by aldehyde dehydrogenase (NAD+): 107270206, Aldh (107270711); aldehyde dehydrogenase family 7 member A1: Aldh7A1 (107268765).
- Carnosine => L-Histidine. Carnosine + H2O <=> beta-Alanine + L-Histidine (R01166, EC 3.4.13.18). Catalysed by cytosolic nonspecific dipeptidase: 112494062, 107268682, Cndp2 (107263402).
- L-Histidine => Histamine. L-Histidine <=> Histamine + CO2 (R01167, EC 4.1.1.22). Catalysed by histidine decarboxylase: Hdc (107264877).
- N-Methylhistamine => Methylimidazole acetaldehyde. N-Methylhistamine + H2O + Oxygen <=> Methylimidazole acetaldehyde + Ammonia + Hydrogen peroxide (R04674, EC 1.4.3.4). Catalysed by monoamine oxidase: 107271242.
- Methylimidazole acetaldehyde => Methylimidazoleacetic acid. Methylimidazole acetaldehyde + NAD+ + H2O <=> Methylimidazoleacetic acid + NADH + H+ (R04996, EC 1.2.1.5). Catalysed by aldehyde dehydrogenase (NAD(P)+): Aldh-III (107266495).
- Carnosine => beta-Alanyl-N(pi)-methyl-L-histidine. S-Adenosyl-L-methionine + Carnosine <=> S-Adenosyl-L-homocysteine + beta-Alanyl-N(pi)-methyl-L-histidine (R02144, EC 2.1.1.22). Catalysed by carnosine N-methyltransferase: 107268839.
